A KEGG organism pathway
Organism: Mycobacterium lacus (Prokaryotes > Bacteria > Actinomycetota > Mycobacterium)
The steps and any description are KEGG's general ones. This genome's genes are matched to them by orthology.
Only part of this genome's gene assignments is listed here.

Reaction sequence 1:
1. Pyruvate + Thiamin diphosphate => 2-(alpha-Hydroxyethyl)thiamine diphosphate. Pyruvate + Thiamin diphosphate <=> 2-(alpha-Hydroxyethyl)thiamine diphosphate + CO2 (R00014, EC 1.2.4.1). Catalysed by pyruvate dehydrogenase E1 component subunit alpha: pdhA (MLAC_23530); pyruvate dehydrogenase E1 component subunit beta: pdhB (MLAC_23540); pyruvate dehydrogenase E1 component: aceE (MLAC_22550).
2. 2-(alpha-Hydroxyethyl)thiamine diphosphate + Enzyme N6-(lipoyl)lysine <=> [Dihydrolipoyllysine-residue acetyltransferase] S-acetyldihydrolipoyllysine + Thiamin diphosphate (R03270, EC 1.2.4.1). Catalysed by pyruvate dehydrogenase E1 component subunit alpha: pdhA; pyruvate dehydrogenase E1 component subunit beta: pdhB; pyruvate dehydrogenase E1 component: aceE.
3. [Dihydrolipoyllysine-residue acetyltransferase] S-acetyldihydrolipoyllysine => Acetyl-CoA + Enzyme N6-(dihydrolipoyl)lysine. Acetyl-CoA + Enzyme N6-(dihydrolipoyl)lysine <=> CoA + [Dihydrolipoyllysine-residue acetyltransferase] S-acetyldihydrolipoyllysine (R02569, EC 2.3.1.12). Catalysed by pyruvate dehydrogenase E2 component (dihydrolipoyllysine-residue acetyltransferase): dlaT (MLAC_22240), MLAC_23550.
  Alternative to steps 1-3: Pyruvate => Acetyl-CoA. Pyruvate + CoA + NAD+ <=> Acetyl-CoA + CO2 + NADH + H+ (R00209, EC 1.2.1.104). Catalysed by pyruvate dehydrogenase E1 component subunit alpha: pdhA; pyruvate dehydrogenase E1 component subunit beta: pdhB; pyruvate dehydrogenase E1 component: aceE; dihydrolipoyl dehydrogenase: lpdC (MLAC_36950); pyruvate dehydrogenase E2 component (dihydrolipoyllysine-residue acetyltransferase): dlaT, MLAC_23550.
4. Enzyme N6-(dihydrolipoyl)lysine <=> Enzyme N6-(lipoyl)lysine. Enzyme N6-(dihydrolipoyl)lysine + NAD+ <=> Enzyme N6-(lipoyl)lysine + NADH + H+ (R07618, EC 1.8.1.4). Catalysed by dihydrolipoyl dehydrogenase: lpdC.

Reaction sequence 2:
1. Octanoyl-[acp] => [Lipoyl-carrier protein E2]-N6-octanoyl-L-lysine. Octanoyl-[acp] + Lipoyl-carrier protein E2 <=> [Lipoyl-carrier protein E2]-N6-octanoyl-L-lysine + Acyl-carrier protein (R12427, EC 2.3.1.181). Catalysed by lipoyl(octanoyl) transferase: lipB (MLAC_22260).
2. [Lipoyl-carrier protein E2]-N6-octanoyl-L-lysine => Enzyme N6-(dihydrolipoyl)lysine. [Lipoyl-carrier protein E2]-N6-octanoyl-L-lysine + [Fe-S] cluster scaffold protein carrying a [4Fe-4S]2+ cluster + 2 S-Adenosyl-L-methionine + 2 Reduced [2Fe-2S] ferredoxin + 8 H+ <=> Enzyme N6-(dihydrolipoyl)lysine + [Fe-S] cluster scaffold protein + 2 Hydrogen sulfide + 4 Fe2+ + 2 L-Methionine + 2 5'-Deoxyadenosine + 2 Oxidized [2Fe-2S] ferredoxin (R12423, EC 2.8.1.8). Catalysed by lipoyl synthase: lipA (MLAC_22270).
3. From the substrate of step 1: Octanoyl-[acp] => [Glycine cleavage system H]-N6-octanoyl-L-lysine. Octanoyl-[acp] + Glycine cleavage system H <=> [Glycine cleavage system H]-N6-octanoyl-L-lysine + Acyl-carrier protein (R12428, EC 2.3.1.181). Catalysed by lipoyl(octanoyl) transferase: lipB.
4. [Glycine cleavage system H]-N6-octanoyl-L-lysine => Dihydrolipoylprotein. [Glycine cleavage system H]-N6-octanoyl-L-lysine + [Fe-S] cluster scaffold protein carrying a [4Fe-4S]2+ cluster + 2 S-Adenosyl-L-methionine + 2 Reduced [2Fe-2S] ferredoxin + 8 H+ <=> Dihydrolipoylprotein + [Fe-S] cluster scaffold protein + 2 Hydrogen sulfide + 4 Fe2+ + 2 L-Methionine + 2 5'-Deoxyadenosine + 2 Oxidized [2Fe-2S] ferredoxin (R12424, EC 2.8.1.8). Catalysed by lipoyl synthase: lipA.

Reaction sequence 3:
1. Glycine + Lipoylprotein <=> [Protein]-S8-aminomethyldihydrolipoyllysine + CO2 (R03425, EC 1.4.4.2). Catalysed by glycine cleavage system P protein (glycine dehydrogenase): gcvP (MLAC_17760).
2. [Protein]-S8-aminomethyldihydrolipoyllysine + Tetrahydrofolate <=> Dihydrolipoylprotein + 5,10-Methylenetetrahydrofolate + Ammonia (R04125, EC 2.1.2.10). Catalysed by glycine cleavage system T protein (aminomethyltransferase): gcvT (MLAC_22200).
3. Dihydrolipoylprotein <=> Lipoylprotein. Dihydrolipoylprotein + NAD+ <=> Lipoylprotein + NADH + H+ (R03815, EC 1.8.1.4). Catalysed by dihydrolipoyl dehydrogenase: lpdC.
4. From the substrate of step 2: Glycine + Tetrahydrofolate => Ammonia + 5,10-Methylenetetrahydrofolate. Glycine + Tetrahydrofolate + NAD+ <=> 5,10-Methylenetetrahydrofolate + Ammonia + CO2 + NADH + H+ (R01221, EC 1.4.1.27). Catalysed by glycine cleavage system P protein (glycine dehydrogenase): gcvP; dihydrolipoyl dehydrogenase: lpdC; glycine cleavage system T protein (aminomethyltransferase): gcvT; glycine cleavage system H protein: gcvH (MLAC_17710).

Further reactions:
  Links Enzyme N6-(dihydrolipoyl)lysine + 2-Methylpropanoyl-CoA and [Dihydrolipoyllysine-residue (2-methylpropanoyl)transferase] S-(2-methylpropanoyl)dihydrolipoyllysine. 2-Methylpropanoyl-CoA + Enzyme N6-(dihydrolipoyl)lysine <=> CoA + [Dihydrolipoyllysine-residue (2-methylpropanoyl)transferase] S-(2-methylpropanoyl)dihydrolipoyllysine (R02662, EC 2.3.1.168). Catalysed by 2-oxoisovalerate dehydrogenase E2 component (dihydrolipoyl transacylase): bkdC (MLAC_10900).
  Links Enzyme N6-(dihydrolipoyl)lysine + (S)-2-Methylbutanoyl-CoA and [Dihydrolipoyllysine-residue (2-methylpropanoyl)transferase] S-(2-methylbutanoyl)dihydrolipoyllysine. (S)-2-Methylbutanoyl-CoA + Enzyme N6-(dihydrolipoyl)lysine <=> CoA + [Dihydrolipoyllysine-residue (2-methylpropanoyl)transferase] S-(2-methylbutanoyl)dihydrolipoyllysine (R03174, EC 2.3.1.168). Catalysed by 2-oxoisovalerate dehydrogenase E2 component (dihydrolipoyl transacylase): bkdC.
  Links Enzyme N6-(dihydrolipoyl)lysine + 3-Methylbutanoyl-CoA and [Dihydrolipoyllysine-residue (2-methylpropanoyl)transferase] S-(3-methylbutanoyl)dihydrolipoyllysine. 3-Methylbutanoyl-CoA + Enzyme N6-(dihydrolipoyl)lysine <=> CoA + [Dihydrolipoyllysine-residue (2-methylpropanoyl)transferase] S-(3-methylbutanoyl)dihydrolipoyllysine (R04097, EC 2.3.1.168). Catalysed by 2-oxoisovalerate dehydrogenase E2 component (dihydrolipoyl transacylase): bkdC.
  2-Oxoglutarate + Thiamin diphosphate => 3-Carboxy-1-hydroxypropyl-ThPP. 2-Oxoglutarate + Thiamin diphosphate <=> 3-Carboxy-1-hydroxypropyl-ThPP + CO2 (R00621, EC 1.2.4.2). Catalysed by multifunctional 2-oxoglutarate metabolism enzyme: kgd (MLAC_08740).
  3-Carboxy-1-hydroxypropyl-ThPP + Enzyme N6-(lipoyl)lysine <=> [Dihydrolipoyllysine-residue succinyltransferase] S-succinyldihydrolipoyllysine + Thiamin diphosphate (R03316, EC 1.2.4.2). Catalysed by multifunctional 2-oxoglutarate metabolism enzyme: kgd.
  Links Thiamin diphosphate + 3-Methyl-2-oxobutanoic acid and 2-Methyl-1-hydroxypropyl-ThPP. 3-Methyl-2-oxobutanoic acid + Thiamin diphosphate <=> 2-Methyl-1-hydroxypropyl-ThPP + CO2 (R07599, EC 1.2.4.4). Catalysed by 2-oxoisovalerate dehydrogenase E1 component subunit alpha: bkdA (MLAC_10880); 2-oxoisovalerate dehydrogenase E1 component subunit beta: bkdB (MLAC_10890).
  Links 2-Methyl-1-hydroxypropyl-ThPP + Enzyme N6-(lipoyl)lysine and Thiamin diphosphate + [Dihydrolipoyllysine-residue (2-methylpropanoyl)transferase] S-(2-methylpropanoyl)dihydrolipoyllysine. 2-Methyl-1-hydroxypropyl-ThPP + Enzyme N6-(lipoyl)lysine <=> [Dihydrolipoyllysine-residue (2-methylpropanoyl)transferase] S-(2-methylpropanoyl)dihydrolipoyllysine + Thiamin diphosphate (R07600, EC 1.2.4.4). Catalysed by 2-oxoisovalerate dehydrogenase E1 component subunit alpha: bkdA; 2-oxoisovalerate dehydrogenase E1 component subunit beta: bkdB.
  Links Thiamin diphosphate + 4-Methyl-2-oxopentanoate and 3-Methyl-1-hydroxybutyl-ThPP. 4-Methyl-2-oxopentanoate + Thiamin diphosphate <=> 3-Methyl-1-hydroxybutyl-ThPP + CO2 (R07601, EC 1.2.4.4). Catalysed by 2-oxoisovalerate dehydrogenase E1 component subunit alpha: bkdA; 2-oxoisovalerate dehydrogenase E1 component subunit beta: bkdB.
  Links 3-Methyl-1-hydroxybutyl-ThPP + Enzyme N6-(lipoyl)lysine and Thiamin diphosphate + [Dihydrolipoyllysine-residue (2-methylpropanoyl)transferase] S-(3-methylbutanoyl)dihydrolipoyllysine. 3-Methyl-1-hydroxybutyl-ThPP + Enzyme N6-(lipoyl)lysine <=> [Dihydrolipoyllysine-residue (2-methylpropanoyl)transferase] S-(3-methylbutanoyl)dihydrolipoyllysine + Thiamin diphosphate (R07602, EC 1.2.4.4). Catalysed by 2-oxoisovalerate dehydrogenase E1 component subunit alpha: bkdA; 2-oxoisovalerate dehydrogenase E1 component subunit beta: bkdB.
  Links Thiamin diphosphate + (S)-3-Methyl-2-oxopentanoic acid and 2-Methyl-1-hydroxybutyl-ThPP. (S)-3-Methyl-2-oxopentanoic acid + Thiamin diphosphate <=> 2-Methyl-1-hydroxybutyl-ThPP + CO2 (R07603, EC 1.2.4.4). Catalysed by 2-oxoisovalerate dehydrogenase E1 component subunit alpha: bkdA; 2-oxoisovalerate dehydrogenase E1 component subunit beta: bkdB.
  Links 2-Methyl-1-hydroxybutyl-ThPP + Enzyme N6-(lipoyl)lysine and Thiamin diphosphate + [Dihydrolipoyllysine-residue (2-methylpropanoyl)transferase] S-(2-methylbutanoyl)dihydrolipoyllysine. 2-Methyl-1-hydroxybutyl-ThPP + Enzyme N6-(lipoyl)lysine <=> [Dihydrolipoyllysine-residue (2-methylpropanoyl)transferase] S-(2-methylbutanoyl)dihydrolipoyllysine + Thiamin diphosphate (R07604, EC 1.2.4.4). Catalysed by 2-oxoisovalerate dehydrogenase E1 component subunit alpha: bkdA; 2-oxoisovalerate dehydrogenase E1 component subunit beta: bkdB.
  [Dihydrolipoyllysine-residue succinyltransferase] S-succinyldihydrolipoyllysine => Succinyl-CoA + Enzyme N6-(dihydrolipoyl)lysine. Succinyl-CoA + Enzyme N6-(dihydrolipoyl)lysine <=> CoA + [Dihydrolipoyllysine-residue succinyltransferase] S-succinyldihydrolipoyllysine (R02570, EC 2.3.1.61). Catalysed by multifunctional 2-oxoglutarate metabolism enzyme: kgd.

Name of this pathway: Lipoic acid metabolism - Mycobacterium lacus
KEGG pathway mlj00785
Class: Metabolism > Metabolism of cofactors and vitamins

Modules complete in this genome:
  Glycine cleavage system (M00621)
  Pyruvate oxidation, pyruvate => acetyl-CoA (M00307)
  Lipoic acid biosynthesis, plants and bacteria, octanoyl-ACP => dihydrolipoyl-E2/H (M00881)
